# Microbulbifer sp. MKSA007

Carbohydrate-active enzymes of this genome, by CAZy family (locus or protein name [GenBank protein]).
Taxonomy ID: 3054776
Lineage: cellular organisms; Bacteria; Pseudomonadati; Pseudomonadota; Gammaproteobacteria; Cellvibrionales; Microbulbiferaceae; Microbulbifer; unclassified Microbulbifer
Glycoside Hydrolases (GH) in 32 proteins; GlycosylTransferases (GT) in 42 proteins; Polysaccharide Lyases (PL) in 2 proteins; Carbohydrate Esterases (CE) in 3 proteins; Auxiliary Activitys (AA) in 3 proteins; Carbohydrate-Binding Modules (CBM) in 12 proteins

GH3
  QT397_17805 (NagZ) [WNZ54731.1]
  QT397_09930 [WNZ57639.1]
GH13
  QT397_24040 [WNZ55877.1]
  QT397_24250 [WNZ55919.1]
  QT397_24215 [WNZ55912.1]
  QT397_24225 [WNZ55914.1]
GH16
  QT397_02360 [WNZ54004.1]
  QT397_20510 [WNZ55221.1]
GH16+CBM32+CBM32
  QT397_20515 [WNZ55222.1]
GH18
  QT397_07930 [WNZ57260.1]
  QT397_25600 [WNZ56174.1]
GH23
  QT397_25075 [WNZ56074.1]
  QT397_20910 (MltF) [WNZ55299.1]
  QT397_17855 [WNZ54739.1]
  QT397_20240 [WNZ55175.1]
  QT397_07195 [WNZ57124.1]
GH23+CBM50+CBM50
  QT397_11715 [WNZ57961.1]
GH31
  QT397_24210 [WNZ55911.1]
GH65
  QT397_12410 [WNZ58095.1]
GH95
  QT397_00930 [WNZ53602.1]
GH103
  QT397_21985 (MltB) [WNZ55491.1]
  QT397_04690 [WNZ56666.1]
GH151
  QT397_00210 [WNZ53834.1]
  QT397_00750 [WNZ53933.1]
GH178
  QT397_19265 [WNZ54994.1]
GH191
  QT397_13495 (fragment) [WNZ58304.1]
GHnc
  QT397_24950 [WNZ56049.1]
  QT397_10760 [WNZ57796.1]
  QT397_16785 (MltG) [WNZ54544.1]
  QT397_21980 [WNZ55490.1]
GT1
  QT397_10530 [WNZ57751.1]
GT2
  QT397_07845 [WNZ58517.1]
  QT397_07850 [WNZ57244.1]
  QT397_00975 [WNZ53611.1]
  QT397_14210 [WNZ58441.1]
  QT397_24555 [WNZ55975.1]
  QT397_17940 [WNZ54754.1]
  QT397_20925 [WNZ55302.1]
  QT397_00970 [WNZ53610.1]
  QT397_14415 [WNZ58481.1]
  QT397_07810 [WNZ57237.1]
  QT397_03935 [WNZ56524.1]
  QT397_03695 [WNZ56479.1]
  QT397_17960 [WNZ54757.1]
GT4
  QT397_07815 [WNZ57238.1]
  QT397_24560 [WNZ55976.1]
  QT397_19275 [WNZ58565.1]
  QT397_17995 [WNZ54762.1]
  QT397_17975 (fragment) [WNZ58558.1]
  QT397_17965 (fragment) [WNZ54758.1]
  QT397_01600 [WNZ53728.1]
  QT397_19225 [WNZ54986.1]
  QT397_24510 [WNZ55967.1]
  QT397_17260 [WNZ54629.1]
  QT397_19530 [WNZ55044.1]
  QT397_08265 [WNZ57319.1]
  QT397_17970 (fragment) [WNZ54759.1]
GT4+GT2
  QT397_03060 (fragment) [WNZ56359.1]
GT8
  QT397_18415 [WNZ54837.1]
GT19
  QT397_19980 (LpxB) [WNZ55129.1]
GT25
  QT397_08655 [WNZ57391.1]
GT28
  QT397_21165 (MurG) [WNZ55346.1]
GT30
  QT397_24550 (WaaA) [WNZ55974.1]
GT51
  QT397_16015 (PbpC) [WNZ54395.1]
  QT397_04545 [WNZ56639.1]
  QT397_05695 (MrcB) [WNZ56850.1]
GT107+GT107
  QT397_07865 (fragment) [WNZ57247.1]
GT119
  QT397_21990 (RodA) [WNZ55492.1]
GT121
  QT397_24575 [WNZ55979.1]
GT140
  QT397_18020 [WNZ54765.1]
GTnc
  QT397_07840 [WNZ57243.1]
PL14
  QT397_11785 [WNZ57973.1]
PLnc
  QT397_18515 [WNZ54855.1]
CE4
  QT397_19360 [WNZ55012.1]
CE9
  QT397_21685 (NagA) [WNZ55439.1]
CE11
  QT397_21140 (LpxC) [WNZ55341.1]
AA10+CBM12+CBM12
  QT397_11905 [WNZ57997.1]
AA10+CBM5
  QT397_12635 [WNZ58140.1]
AA10+CBM73
  QT397_23725 (GbpA) [WNZ55819.1]
CBM2+CBM2
  QT397_19525 [WNZ58567.1]
CBM5+GH19
  QT397_22410 [WNZ55569.1]
CBM13
  QT397_12105 [WNZ58037.1]
CBM48+GH13
  QT397_23450 (PulA) [WNZ55766.1]
CBM50
  QT397_09995 [WNZ57651.1]
  QT397_03385 [WNZ56421.1]
  QT397_04640 [WNZ56657.1]